Organism: Marinobacter lipolyticus SM19. Proteins placed by automatic annotation (unreviewed entries).

Sub-pathway: ppGpp from GDP
Step 1 of 1: guanosine-3',5'-bis(diphosphate) 3'-diphosphatase (EC 3.1.7.2). Genes: MARLIPOL_15452 (R8AXI6)
  guanosine 3',5'-bis(diphosphate) + H2O = GDP + diphosphate + H(+) [RHEA:14253]

Pathway: ppGpp biosynthesis (purine metabolism) in Marinobacter lipolyticus SM19.
